GMP biosynthesis in Cytobacillus horneckiae

Class: Purine metabolism. Proteins placed by automatic annotation (unreviewed entries).

Sub-pathway: GMP from XMP (L-Gln route)
Step 1 of 1: GMP synthase (glutamine-hydrolyzing) (EC 6.3.5.2). Genes: guaA (CWS20_26825, A0A2N0Z8R5)
  XMP + L-glutamine + ATP + H2O = GMP + L-glutamate + AMP + diphosphate + 2 H(+) [RHEA:11680]
